MapMan bin: RNA biosynthesis > RNA polymerase II-dependent transcription > transcription initiation > TFIIe basal transcription factor heterodimer > subunit alpha
Species: Carica papaya
Database: MapMan bin assignment (PLAZA 5.0)
Identifier: 15.3.3.3.1
Parent bin: RNA biosynthesis > RNA polymerase II-dependent transcription > transcription initiation > TFIIe basal transcription factor heterodimer

Genes assigned to this bin (3):
- Cpa.g.sc13.60
- Cpa.g.sc3890.1
- Cpa.g.sc79.50
